A KEGG organism pathway
Organism: Cryptococcus tetragattii (Eukaryotes > Fungi > Basidiomycetes > Tremellomycetes)
Derived from the reference map by orthology, which does not show that the pathway is active here.

[Interactions and regulation (reference wiring, genes placed by orthology)]
D-Glucose is linked to I308_102802/I308_104585 (relation type not given).
I308_102802/I308_104585 activates I308_104123.
I308_102685/I308_105541 activates I308_104123.
I308_101601 binds I308_101480.
The complex of I308_101817 + I308_105600 inhibits the complex of I308_103168 group (I308_103168, I308_106270, I308_102656, I308_104856, I308_101812, I308_103140, I308_102260, I308_103771, I308_101296) + I308_104973.
I308_104087/I308_104279 inhibits I308_101844 by phosphorylation.
I308_106783 inhibits the complex of I308_100478 + I308_102560 + I308_104669 + I308_100914 and I308_101237.
I308_101237 indirectly activates I308_101844.
I308_106783 inhibits the complex of I308_100478 + I308_102560 + I308_104669 + I308_100914.
I308_101336/I308_104933 inhibits I308_102324 by phosphorylation.
I308_101844 activates I308_100716/I308_100723 by phosphorylation.
I308_100716/I308_100723 binds I308_103179 group (I308_103179, I308_105130, I308_106079, I308_102667).
I308_103179 group binds I308_101597 group (I308_101597, I308_103853, I308_106081, I308_104248, I308_102878, I308_101512).
The complex of I308_105973 + I308_106050/I308_103161 indirectly activates I308_104669.
I308_103375 binds I308_101597 group.
I308_101100 activates I308_101597 group by phosphorylation.

[Genes]
I308_104123 (91990979): adenylate cyclase [K01768; EC 4.6.1.1]
I308_104103 (91990959): checkpoint serine/threonine-protein kinase [K02178; EC 2.7.11.1]
I308_101597 (91988455): DNA replication licensing factor MCM5 [K02209; EC 5.6.2.3]
I308_103853 (91990709): DNA replication licensing factor MCM7 [K02210; EC 5.6.2.3]
I308_106081 (91992936): DNA replication licensing factor MCM4 [K02212; EC 5.6.2.3]
I308_100716 (91987574): cell division control protein 6 [K02213]
I308_100723 (91987581): cell division control protein 6 [K02213]
I308_101100 (91987958): cell division control protein 7 [K02214; EC 2.7.11.1]
I308_104082 (91990938): serine/threonine-protein kinase CHEK1 [K02216; EC 2.7.11.1]
I308_106783 (91993636): separase [K02365; EC 3.4.22.49]
I308_101817 (91988675): mitotic spindle assembly checkpoint protein MAD2 [K02537]
I308_104248 (91991104): DNA replication licensing factor MCM2 [K02540; EC 5.6.2.3]
I308_102878 (91989734): DNA replication licensing factor MCM3 [K02541; EC 5.6.2.3]
I308_101512 (91988370): DNA replication licensing factor MCM6 [K02542; EC 5.6.2.3]
I308_103179 (91990035): origin recognition complex subunit 1 [K02603]
I308_105130 (91991986): origin recognition complex subunit 2 [K02604]
I308_106079 (91992934): origin recognition complex subunit 4 [K02606]
I308_102667 (91989523): origin recognition complex subunit 5 [K02607]
I308_101601 (91988459): cell cycle checkpoint protein [K02830; EC 3.1.11.2]
I308_104087 (91990943): mitosis inhibitor protein kinase SWE1 [K03114; EC 2.7.11.1]
I308_104279 (91991135): mitosis inhibitor protein kinase SWE1 [K03114; EC 2.7.11.1]
I308_103168 (91990024): anaphase-promoting complex subunit 1 [K03348]
I308_106270 (91993125): anaphase-promoting complex subunit 2 [K03349]
I308_102656 (91989512): anaphase-promoting complex subunit 3 [K03350]
I308_104856 (91991712): anaphase-promoting complex subunit 4 [K03351]
I308_101812 (91988670): anaphase-promoting complex subunit 5 [K03352]
I308_103140 (91989996): anaphase-promoting complex subunit 6 [K03353]
I308_102260 (91989118): anaphase-promoting complex subunit 8 [K03355]
I308_103771 (91990627): anaphase-promoting complex subunit 10 [K03357]
I308_101296 (91988154): anaphase-promoting complex subunit 11 [K03358]
I308_104973 (91991829): cell division cycle 20, cofactor of APC complex [K03363]
I308_106050 (91992905): serine/threonine-protein phosphatase 2A regulatory subunit A [K03456]
I308_101336 (91988194): protein kinase A [K04345; EC 2.7.11.11]
I308_104933 (91991789): protein kinase A [K04345; EC 2.7.11.11]
I308_103161 (91990017): (RefSeq) serine/threonine-protein phosphatase PP2A catalytic subunit [K04382; EC 3.1.3.16]
I308_101844 (91988702): cyclin-dependent kinase [K04563; EC 2.7.11.22]
I308_102802 (91989658): (RefSeq) uncharacterized protein [K04630]
I308_104585 (91991441): (RefSeq) guanine nucleotide-binding protein subunit alpha [K04630]
I308_102464 (91989321): serine/threonine-protein phosphatase PP1 catalytic subunit [K06269; EC 3.1.3.16]
I308_102497 (91989354): serine/threonine-protein phosphatase PP1 catalytic subunit [K06269; EC 3.1.3.16]
I308_103375 (91990231): cell division control protein 45 [K06628]
I308_102560 (91989417): structural maintenance of chromosome 1 [K06636]
I308_101237 (91988095): cell division cycle 14 [K06639; EC 3.1.3.16, 3.1.3.48]
I308_101480 (91988338): cell cycle checkpoint protein [K06662]
I308_100478 (91987336): structural maintenance of chromosome 3 (chondroitin sulfate proteoglycan 6) [K06669]
I308_100914 (91987772): cohesin complex subunit SA-1/2 [K06671]
I308_105600 (91992455): mitotic spindle assembly checkpoint protein MAD1 [K06679]
I308_103638 (91990494): serine/threonine-protein kinase mTOR [K07203; EC 2.7.11.1]
I308_102685 (91989541): GTPase KRas [K07827]
I308_105541 (91992396): GTPase KRas [K07827]
I308_102566 (91989423): MFS transporter, SP family, sugar:H+ symporter [K08139]
I308_102579 (91989436): MFS transporter, SP family, sugar:H+ symporter [K08139]
I308_104342 (91991198): MFS transporter, SP family, sugar:H+ symporter [K08139]
I308_104348 (91991204): MFS transporter, SP family, sugar:H+ symporter [K08139]
I308_106484 (91993339): MFS transporter, SP family, sugar:H+ symporter [K08139]
I308_106705 (91993560): MFS transporter, SP family, sugar:H+ symporter [K08139]
I308_105813 (91992668): meiotic recombination protein SPO11 [K10878]
I308_105973 (91992828): serine/threonine-protein phosphatase 2A regulatory subunit B' [K11584]
I308_103547 (91990403): carbon catabolite-derepressing protein kinase [K12761; EC 2.7.11.1]
I308_106070 (91992925): meiosis induction protein kinase IME2/SME1 [K12765; EC 2.7.11.1]
I308_102324 (91989182): serine/threonine-protein kinase RIM15 [K12767; EC 2.7.11.36]
I308_104669 (91991525): meiotic recombination protein REC8, fungi type [K12780]

Name of this pathway: Meiosis - yeast - Cryptococcus tetragattii
KEGG pathway cteg04113
Class: Cellular Processes > Cell growth and death

During meiosis, a single round of DNA replication is followed by two rounds of chromosome segregation, called meiosis I and meiosis II. At meiosis I, one pair of sister chromatids recombines with, then segregates from, its homologous pair, while the sister chromatids segregate from each other at meoisis II. In yeast, the switch to enter growth phase or meiosis phase is controlled by nutritional signals. At the onset of meiosis, nutritional signaling pathways converge on transcriptional regulation of Ime1. Ime1 is a transcriptional activator to promote expression of early meiosis-specific genes required for pre-meiotic DNA replication and meiotic recombination. Two of the early meiosis-specific genes, a transcriptional activator, Ndt80, and a CDK2 homolog, Ime2, are required for the transcription of middle meiosis-specific genes, which includes B-type cyclin genes and genes involved in spore wall formation. Polo-like kinase Cdc5, whose expression is activated by Ndt80, is required for the critical step in meiotic progression. Cdc5 regulates sister-kinetochore co-orientation by promoting the localization of Mam1 and Lrs4, components of the co-orientation complex, to kinetochores. Cdc5 also phosphorylates the meiotic cohesin subunit Rec8, which is essential for its cleavage and removal by separase. Moreover, Cdc5 promotes the release of protein phosphatase Cdc14 from the nuclezus, which is required for anaphase I spindle disassembly and exit from meiosis I. The centromeric protein Sgo1 is a key regulator of meiotic chromosome segregation. Sgo1 with PP2A may protect pericentromeric but not arm cohesion of sister chromatids during meiosis I. Sgo1 then disappears at meiosis II to allow sister chromatids to separate.
